Carbohydrate-active enzymes of one genome, by CAZy family (locus or protein name [GenBank protein]).
Glycoside Hydrolases (GH) in 10 proteins; GlycosylTransferases (GT) in 21 proteins; Carbohydrate Esterases (CE) in 1 proteins; Carbohydrate-Binding Modules (CBM) in 1 proteins

GH1 (2): BCM44_07705 (fragment) [AQY53922.1]; BCM44_04265 [AQY53358.1]
GH2 (1): BCM44_07175 [AQY53832.1]
GH13 (1): BCM44_05160 [AQY53513.1]
GH25 (2): BCM44_06665 [AQY53753.1]; BCM44_02760 [AQY53097.1]
GH31 (1): BCM44_09715 [AQY54239.1]
GH73 (2): BCM44_02235 [AQY53021.1]; BCM44_09555 [AQY54207.1]
GH170 (1): BCM44_00445 [AQY52738.1]
GT2 (4): BCM44_09805 [AQY54252.1]; BCM44_01570 [AQY52922.1]; BCM44_03800 [AQY53275.1]; BCM44_01580 [AQY52924.1]
GT4 (5): BCM44_08100 [AQY53979.1]; BCM44_01555 [AQY52919.1]; BCM44_02185 [AQY53013.1]; BCM44_08095 [AQY53978.1]; BCM44_01560 [AQY52920.1]
GT8 (3): BCM44_10055 [AQY54292.1]; BCM44_10060 (fragment) [AQY54293.1]; BCM44_10050 [AQY54291.1]
GT14 (1): BCM44_01515 [AQY52912.1]
GT26 (1): BCM44_02180 [AQY53012.1]
GT28 (1): BCM44_03900 [AQY53292.1]
GT32 (1): BCM44_02220 [AQY53019.1]
GT51 (2): BCM44_05870 [AQY53610.1]; BCM44_07695 [AQY53920.1]
GT119 (2): BCM44_04020 [AQY53315.1]; BCM44_03605 [AQY53246.1]
GT122 (1): BCM44_01565 [AQY52921.1]
CE9 (1): BCM44_02070 [AQY52997.1]
CBM50 (1): BCM44_04730 [AQY53436.1]

This is Lactobacillus helveticus D75.